Organism: Anthoceros agrestis
Source: MapMan bin assignment (PLAZA 5.0)

Thiouridylase (3):
AagrBONN_evm.TU.Sc2ySwM_117.3752, AagrBONN_evm.TU.Sc2ySwM_340.361, AagrBONN_evm.TU.Sc2ySwM_368.606

MapMan bin: RNA processing > organelle machinery > RNA modification > tRNA modification > MnmA pathway
Identifier: 16.11.3.1.1
Parent bin: RNA processing > organelle machinery > RNA modification > tRNA modification
Child terms with annotated genes: RNA processing > organelle machinery > RNA modification > tRNA modification > MnmA pathway > tRNA thiouridylase (3)
